A KEGG organism pathway
Organism: Candidatus Thiothrix anitrata (Prokaryotes > Bacteria > other Gammaproteobacteria > Thiothrix)
The steps and any description are KEGG's general ones. This genome's genes are matched to them by orthology.

Reactions:
- trans-Cinnamate => cis-3-(3-Carboxyethenyl)-3,5-cyclohexadiene-1,2-diol. trans-Cinnamate + Oxygen + NADH + H+ <=> cis-3-(3-Carboxyethenyl)-3,5-cyclohexadiene-1,2-diol + NAD+ (R06783, EC 1.14.12.19). Catalysed by 3-phenylpropionate/trans-cinnamate dioxygenase ferredoxin component: J8380_06350.
- Phenylpropanoate => cis-3-(Carboxy-ethyl)-3,5-cyclo-hexadiene-1,2-diol. Phenylpropanoate + Oxygen + NADH + H+ <=> cis-3-(Carboxy-ethyl)-3,5-cyclo-hexadiene-1,2-diol + NAD+ (R06782, EC 1.14.12.19). Catalysed by 3-phenylpropionate/trans-cinnamate dioxygenase ferredoxin component: J8380_06350.
- Phenylpyruvate <=> L-Phenylalanine. L-Phenylalanine + 2-Oxoglutarate <=> Phenylpyruvate + L-Glutamate (R00694, EC 2.6.1.1, 2.6.1.9). Catalysed by aspartate aminotransferase: J8380_10410; histidinol-phosphate aminotransferase: J8380_16160, J8380_16435.
- L-Phenylalanine => 2-Phenylacetamide. L-Phenylalanine + Oxygen <=> 2-Phenylacetamide + CO2 (R00698, EC 1.11.1.21). Catalysed by catalase-peroxidase: katG (J8380_13520).

Name of this pathway: Phenylalanine metabolism - Candidatus Thiothrix anitrata
KEGG pathway tani00360
Class: Metabolism > Amino acid metabolism
